Or12d13
Organism: Mus musculus (translated from human by orthology)
Identifier: Q920Y8

Regulation collected from pathway and interaction resources:
1. E2f4 (Transcription factor E2F4) regulates transcription of Or12d13 [HTRIdb; PMID 17531812]